Organism: Deinococcus humi. Proteins placed by automatic annotation (unreviewed entries).

Member: glucosamine-1-phosphate N-acetyltransferase (EC 2.3.1.157); UDP-N-acetylglucosamine diphosphorylase (EC 2.7.7.23). Genes: glmU (HNQ08_000128, A0A7W8JQ19)
  alpha-D-glucosamine 1-phosphate + acetyl-CoA = N-acetyl-alpha-D-glucosamine 1-phosphate + CoA + H(+) [RHEA:13725]
  N-acetyl-alpha-D-glucosamine 1-phosphate + UTP + H(+) = UDP-N-acetyl-alpha-D-glucosamine + diphosphate [RHEA:13509]

Pathway: LPS lipid A biosynthesis (bacterial outer membrane biogenesis) in Deinococcus humi.
